NIPSNAP3A
Organism: Homo sapiens
Evidence: text mining, prediction, high-throughput screens or automatic expansion of pathway diagrams; not curated as such by hand
Identifier: Q9UFN0
Protein name: Protein NipSnap homolog 3A

Text-mined or predicted regulation:
- Transcription factors without a cited paper, each regulates transcription of NIPSNAP3A: CTCF, E2F1, E2F4, ETS1 [PAZAR, DoRothEA confidence D]; IRF2 [ReMap, DoRothEA confidence D]